Proline biosynthesis in Pasteurella multocida sub multocida Pm70

Genome GCF_000006825.1 (Gammaproteobacteria); 3 of 4 orthologous groups present.

- ProB, Glutamate 5-kinase (COG0263; EC 2.7.2.11): PM_RS09850 (WP_005724984.1, 367 aa)
- ProA, Gamma-glutamyl phosphate reductase (COG0014; EC 1.2.1.41): PM_RS04850 (WP_010906929.1, 420 aa)
- ProC, Pyrroline-5-carboxylate reductase (COG0345; EC 1.5.1.2): PM_RS00475 (WP_010906479.1, 275 aa)
Not found in this genome: OCDMu (COG2423)
